Organism: Lutibaculum baratangense AMV1. Proteins placed by automatic annotation (unreviewed entries).

Member: pyruvate, water dikinase (EC 2.7.9.2). Genes: N177_3142 (V4RCF5)
  pyruvate + ATP + H2O = phosphoenolpyruvate + AMP + phosphate + 2 H(+) [RHEA:11364]
Member: triose-phosphate isomerase (EC 5.3.1.1). Genes: tpiA (N177_3563, V4RJS7)
  D-glyceraldehyde 3-phosphate = dihydroxyacetone phosphate [RHEA:18585]
Member: phosphoenolpyruvate carboxykinase (ATP) (EC 4.1.1.49). Genes: pckA (N177_1324, V4RL11)
  oxaloacetate + ATP = phosphoenolpyruvate + ADP + CO2 [RHEA:18617]

Pathway: gluconeogenesis (carbohydrate biosynthesis) in Lutibaculum baratangense AMV1.
